Anaplerotic Reactions in Prevotella falsenii DSM 22864 JCM 15124
Subsystem of EMBL GEMs Prevotella falsenii DSM 22864 JCM 15124, a genome-scale metabolic model of Prevotella falsenii DSM 22864 JCM 15124. It holds 4 reactions and 3 genes.
The model file names no subsystems; reactions are grouped by the subsystem or pathway that their identifiers have in BiGG, VMH, KEGG or MetaCyc, so a group may be only a fragment of its pathway.

reaction | equation | compartment | EC | gene rule | PMID
ME2: Malic enzyme (NADP) | L-Malate + Nicotinamide adenine dinucleotide phosphate => CO2 + Nicotinamide adenine dinucleotide phosphate - reduced + Pyruvate | cytosol | 1.1.1.40 | WP_024998201.1 | -
PPA: Inorganic diphosphatase | H2O + Diphosphate => H+ + 2 Phosphate | cytosol | 3.6.1.1 | WP_024998704.1 | -
PPA2: Inorganic triphosphatase | H2O + Inorganic triphosphate => H+ + Phosphate + Diphosphate | cytosol | 3.6.1.25 | WP_024998704.1 | -
PPCK: Phosphoenolpyruvate carboxykinase | ATP + Oxaloacetate => ADP + CO2 + Phosphoenolpyruvate | cytosol | 4.1.1.49 | WP_024999425.1 | -

Genes: WP_024998201.1, WP_024998704.1, WP_024999425.1